Organism: Ostreococcus lucimarinus
Source: MapMan bin assignment (Mercator4 X4, Ensembl Plants 39)

CBP/p300 acetyltransferase (1):
HAC3501

MYST-type acetyltransferase (3):
HAM3503 HAM3502 HAM3501

MapMan bin: Chromatin organisation > histone modifications > histone acetylation
Identifier: 12.3.1
Parent bin: Chromatin organisation > histone modifications
Child terms with annotated genes: Chromatin organisation > histone modifications > histone acetylation > CBP/p300 histone acetyltransferase (1); Chromatin organisation > histone modifications > histone acetylation > MYST-type histone acetyltransferase (3)
